Protein modification > S-glutathionylation > glutaredoxin
Oropetium thomaeum, MapMan bin assignment (PLAZA 5.0)

Identifier: 18.8.1
Parent bin: Protein modification > S-glutathionylation

Genes assigned to this bin (13):
Ot_Chr10_g24108, Ot_Chr10_gn30275, Ot_Chr10_gn30276, Ot_Chr1_g02775, Ot_Chr1_g02895, Ot_Chr2_g15698, Ot_Chr3_g11659, Ot_Chr3_g22261, Ot_Chr5_g03887, Ot_Chr6_g08775, Ot_Chr6_g12064, Ot_Chr7_g27049, Ot_Chr9_g26909
